Protein biosynthesis > translation initiation > Pre-Initiation Complex (PIC) module > eIF3 mRNA-to-PIC binding complex > component eIF3k
Manihot esculenta, MapMan bin assignment (MapMan store resource 540)

Identifier: 17.3.1.3.11
Parent bin: Protein biosynthesis > translation initiation > Pre-Initiation Complex (PIC) module > eIF3 mRNA-to-PIC binding complex

Genes assigned to this bin (2):
- LOC110604079 (eukaryotic translation initiation factor 3 subunit K)
- LOC110612304 (eukaryotic translation initiation factor 3 subunit K)
